Menaquinone biosynthesis in Struthidea cinerea

Class: Quinol/quinone metabolism. Proteins placed by automatic annotation (unreviewed entries).

Member: 4-hydroxybenzoate polyprenyltransferase (EC 2.5.1.39). Genes: Ubiad1 (STRCIN_R01352, A0A7K8FXH9)
  menadiol + (2E,6E,10E)-geranylgeranyl diphosphate = menaquinol-4 + diphosphate [RHEA:74083]
  all-trans-decaprenyl diphosphate + 4-hydroxybenzoate = 4-hydroxy-3-(all-trans-decaprenyl)benzoate + diphosphate [RHEA:44564]
